A KEGG organism pathway
Organism: Caldithrix abyssi (Prokaryotes > Bacteria > Calditrichota > Caldithrix)
The steps and any description are KEGG's general ones. This genome's genes are matched to them by orthology.

[Reactions]
* L-Tyrosine <=> 3-(4-Hydroxyphenyl)pyruvate. L-Tyrosine + 2-Oxoglutarate <=> 3-(4-Hydroxyphenyl)pyruvate + L-Glutamate (R00734, EC 2.6.1.1, 2.6.1.9). Catalysed by aspartate aminotransferase: Cabys_115, Cabys_2586; histidinol-phosphate aminotransferase: hisC (Cabys_1724), hisC (Cabys_2380).
* 3,4-Dihydroxy-L-phenylalanine => Dopamine. 3,4-Dihydroxy-L-phenylalanine <=> Dopamine + CO2 (R02080, EC 4.1.1.28). Catalysed by aromatic-L-amino-acid/L-tryptophan decarboxylase: Cabys_2336.
* L-Tyrosine <=> Phenol. L-Tyrosine + H2O <=> Phenol + Pyruvate + Ammonia (R00728, EC 4.1.99.2). Catalysed by tyrosine phenol-lyase: Cabys_2412.
* L-Tyrosine => Tyramine. L-Tyrosine <=> Tyramine + CO2 (R00736, EC 4.1.1.28). Catalysed by aromatic-L-amino-acid/L-tryptophan decarboxylase: Cabys_2336.
* Succinate semialdehyde => Succinate. Succinate semialdehyde + NAD+ + H2O <=> Succinate + NADH + H+ (R00713, EC 1.2.1.16). Catalysed by succinate-semialdehyde dehydrogenase / glutarate-semialdehyde dehydrogenase: Cabys_1891.
* Succinate semialdehyde => Succinate. Succinate semialdehyde + NADP+ + H2O <=> Succinate + NADPH + H+ (R00714, EC 1.2.1.16, 1.2.1.79). Catalysed by succinate-semialdehyde dehydrogenase / glutarate-semialdehyde dehydrogenase: Cabys_1891.
* 3,4-Dihydroxyphenylethyleneglycol <=> 3,4-Dihydroxymandelaldehyde. 3,4-Dihydroxyphenylethyleneglycol + NAD+ <=> 3,4-Dihydroxymandelaldehyde + NADH + H+ (R04880, EC 1.1.1.1). Catalysed by alcohol dehydrogenase, propanol-preferring: Cabys_2056; alcohol dehydrogenase: Cabys_569.

This pathway is Tyrosine metabolism - Caldithrix abyssi.
KEGG pathway caby00350
Class: Metabolism > Amino acid metabolism
